methylglyoxal degradation VIII

Organism: Vitis vinifera
Source: GrapeCyc enzyme list, placed on PMN pathways by enzyme name (computationally predicted pathway/genome database)

Reaction steps:
1. methylglyoxal + glutathione => (R)-S-lactoylglutathione (EC 4.4.1.5; GLYOXI-RXN)
   enzyme: glyoxalase I, encoded by Vitvi03g04342, Vitvi10g00087, Vitvi19g00513, Vitvi04g01849, Vitvi13g01628, Vitvi00g04118, Vitvi19g02023, Vitvi11g00295, Vitvi19g04296, Vitvi04g00897, Vitvi04g01424, Vitvi06g01320
2. (R)-S-lactoylglutathione + H2O => H+ + glutathione + (R)-lactate (EC 3.1.2.6; GLYOXII-RXN)
   enzyme: Hydroxyacylglutathione hydrolase, encoded by Vitvi13g00010, Vitvi05g01544
3. (R)-lactate + 2 oxidized c-type cytochrome => pyruvate + 2 reduced c-type cytochrome + 2 H+ (EC 1.1.2.4; D-LACTATE-DEHYDROGENASE-CYTOCHROME-RXN)
   enzyme: lactate dehydrogenase, encoded by Vitvi08g00209

Genes (15): Vitvi03g04342, Vitvi10g00087, Vitvi19g00513, Vitvi04g01849, Vitvi13g01628, Vitvi00g04118, Vitvi19g02023, Vitvi11g00295, Vitvi19g04296, Vitvi04g00897, Vitvi04g01424, Vitvi06g01320, Vitvi13g00010, Vitvi05g01544, Vitvi08g00209

Identifier: PWY-5386-1
Synonyms: glyoxalase pathway; methylglyoxal catabolism
Pathway class: Aldehyde Degradation; Methylglyoxal Detoxification
Evidence in the reference record: computational, experimental
References: PMID 8824231, 9261170

Summary (from the reference record of this pathway):
Methylglyoxal is toxic compound that is formed as a by-product of glycolysis from triose phosphates through the action of triose-phosphate isomerase. One route by which methylglyoxal can be catabolized is a glyoxalase system in which methylglyoxal is condensed with glutathione to give S-D-lactoylglutathione by the action of glyoxalase I (GLO1) [PMID 8824231], and the glutathione thiolester is then hydrolyzed to lactic acid and glutathione by glyoxalase II (GLO2 and GLO4) [PMID 9261170]. The GLO2 gene is expressed on both glucose and glycerol and the active Glo2p protein is localized in the cytoplasm. The GLO4 gene is only active on glycerol and the active Glo4p is localized in the mitochondrial matrix [PMID 9261170]. Deletion of either GLO1 or GLO2 and GLO4 results in increased sensitivity to exogenous methylglyoxal [PMID 8824231][PMID 9261170].
